AGORA2 Corynebacterium accolens ATCC 49725: Sulfur metabolism
Organism: Corynebacterium accolens ATCC 49725
4 reactions and 7 genes.

1. Sulfite reductase (ferredoxin), EC 1.8.7.1
   3 Oxidized ferredoxin + 3 H2O + Hydrogen sulfide ⇌ 3 Reduced ferredoxin + 2 H+ + Sulfite  (cytosol)
   Genes: HMPREF0276_RS03420
   MetaNetX MNXR84814

2. Sulfate adenyltransferase, EC 2.7.7.4
   ATP + GTP + H2O + sulfate → 5-adenylyl sulfate(2-) + GDP + phosphate + Diphosphate  (cytosol)
   Genes: HMPREF0276_RS07520 and HMPREF0276_RS07515
   MetaNetX MNXR69878

3. AMP,sulfite:thioredoxin-disulfide oxidoreductase(adenosine-5-phosphosulfate-forming), EC 1.8.4.10
   H2O + Phosphoadenosine phosphosulfate + Reduced thioredoxin → AMP + 2 H+ + phosphate + Sulfite + Oxidized thioredoxin  (cytosol)
   Genes: HMPREF0276_RS07510 and HMPREF0276_RS07510
   MetaNetX MNXR81713

4. Thioredoxin reductase (EC 1.8.1.9)
   H+ + NADPH + Oxidized thioredoxin ⇌ NADP+ + Reduced thioredoxin  (cytosol)
   Genes: HMPREF0276_RS10680 or HMPREF0276_RS09600 or HMPREF0276_RS00360
   MetaNetX MNXR84310

Genes: HMPREF0276_RS03420, HMPREF0276_RS07510, HMPREF0276_RS07520, HMPREF0276_RS07515, HMPREF0276_RS10680, HMPREF0276_RS09600, HMPREF0276_RS00360